# CREB1
Organism: Homo sapiens
Evidence: text mining, prediction, high-throughput screens or automatic expansion of pathway diagrams; not curated as such by hand
Identifier: P16220
Protein name: Cyclic AMP-responsive element-binding protein 1

Text-mined or predicted regulation:
1. EIF2AK3 (Eukaryotic translation initiation factor 2-alpha kinase 3) acts on CREB1 [RLIMS-P, Sparser; PMID 28522733, 29337352]
2. HGF (Hepatocyte growth factor) acts on CREB1 [BEL-Large-Corpus; PMID 17667909]
3. LIAS (Lipoyl synthase, mitochondrial) acts on CREB1 [REACH; PMID 22203739]
4. MTX1 (Metaxin-1) acts on CREB1 [RLIMS-P; PMID 25575725]
5. PRKCB (Protein kinase C beta type) acts on CREB1 [NetworKIN; PMID 17570479]
6. ATF4 (Cyclic AMP-dependent transcription factor ATF-4) represses transcription of CREB1 [ExTRI, GEREDB; PMID 15240803, 15888447, 16121183, 17434604, 17669268, 18441292]
7. FOSB+JUN complex induces transcription of CREB1 [ExTRI, GEREDB; PMID 17434604, 17905638, 20226774, 7759501]
8. FOSB+JUNB complex induces transcription of CREB1 [ExTRI, GEREDB; PMID 17434604, 17905638, 20226774, 7759501]
9. FOSB+JUND complex induces transcription of CREB1 [ExTRI, GEREDB; PMID 17434604, 17905638, 20226774, 7759501]
10. FOSL1+JUN complex induces transcription of CREB1 [ExTRI, GEREDB; PMID 17434604, 17905638, 20226774, 7759501]
11. FOSL1+JUNB complex induces transcription of CREB1 [ExTRI, GEREDB; PMID 17434604, 17905638, 20226774, 7759501]
12. FOSL1+JUND complex induces transcription of CREB1 [ExTRI, GEREDB; PMID 17434604, 17905638, 20226774, 7759501]
13. FOSL2+JUN complex induces transcription of CREB1 [ExTRI, GEREDB; PMID 17434604, 17905638, 20226774, 7759501]
14. FOSL2+JUNB complex induces transcription of CREB1 [ExTRI, GEREDB; PMID 17434604, 17905638, 20226774, 7759501]
15. FOSL2+JUND complex induces transcription of CREB1 [ExTRI, GEREDB; PMID 17434604, 17905638, 20226774, 7759501]
16. FOS+JUN complex induces transcription of CREB1 [ExTRI, GEREDB; PMID 17434604, 17905638, 20226774, 7759501]
17. FOS+JUNB complex induces transcription of CREB1 [ExTRI, GEREDB; PMID 17434604, 17905638, 20226774, 7759501]
18. FOS+JUND complex induces transcription of CREB1 [ExTRI, GEREDB; PMID 17434604, 17905638, 20226774, 7759501]
19. JUN complex induces transcription of CREB1 [ExTRI, GEREDB; PMID 17434604, 17905638, 20226774, 7759501]
20. JUNB complex induces transcription of CREB1 [ExTRI, GEREDB; PMID 17434604, 17905638, 20226774, 7759501]
21. JUNB+JUND complex induces transcription of CREB1 [ExTRI, GEREDB; PMID 17434604, 17905638, 20226774, 7759501]
22. JUND complex induces transcription of CREB1 [ExTRI, GEREDB; PMID 17434604, 17905638, 20226774, 7759501]
23. JUN+JUNB complex induces transcription of CREB1 [ExTRI, GEREDB; PMID 17434604, 17905638, 20226774, 7759501]
24. JUN+JUND complex induces transcription of CREB1 [ExTRI, GEREDB; PMID 17434604, 17905638, 20226774, 7759501]
25. YY1 (Transcriptional repressor protein YY1) represses transcription of CREB1 [GEREDB; PMID 12296377, 7494244, 9199306]
26. FOSB (Protein FosB) induces transcription of CREB1 [GEREDB; PMID 17434604, 20226774]
27. ATF1 (Cyclic AMP-dependent transcription factor ATF-1) induces transcription of CREB1 [ExTRI; PMID 14593102]
28. ATF6 (Cyclic AMP-dependent transcription factor ATF-6 alpha) induces transcription of CREB1 [ExTRI; PMID 20022930]
29. LYL1 (Protein lyl-1) induces transcription of CREB1 [GEREDB; PMID 18160048]
30. NR3C1 (Glucocorticoid receptor) induces transcription of CREB1 [GEREDB; PMID 11927185]
31. SMAD3 (SMAD family member 3) induces transcription of CREB1 [GEREDB; PMID 17226765]
32. SMAD4 (SMAD family member 4) induces transcription of CREB1 [GEREDB; PMID 17226765]
33. THRB (Thyroid hormone receptor beta) represses transcription of CREB1 [GEREDB; PMID 15601836]
34. TP53 (Cellular tumor antigen p53) induces transcription of CREB1 [ExTRI; PMID 15967108]
35. USF1 (Upstream stimulatory factor 1) induces transcription of CREB1 [ExTRI; PMID 18625721]
36. Transcription factors without a cited paper, each regulates transcription of CREB1: CTCF [ARACNe-GTEx, PAZAR, DoRothEA confidence D]; DEAF1, DUX4, GATA1, IRF2, MEIS2, ONECUT1, PBX3, PKNOX1, RELB, RUNX2 [ReMap, DoRothEA confidence D]; E2F1, E2F4, ESR1, ETS1, FOXA1, FOXP1, GATA2, MITF, PRDM14, STAT1, TFAP2C [PAZAR, DoRothEA confidence D]; EGR1 [JASPAR, PAZAR, DoRothEA confidence C]; MYC [RegNetwork, TRED, DoRothEA confidence D]; NFKB1 [ENCODE-proximal]; NFKB2, PRDM1 [JASPAR, ReMap, DoRothEA confidence C]; SPI1 [PAZAR, ReMap, DoRothEA confidence B]; ZFX [ARACNe-GTEx, ReMap, DoRothEA confidence C]
37. Phosphorylation at Ser129 by EIF2AK3 [RLIMS-P, Sparser; PMID 28522733, 29337352]; PRKCB [KEA; PMID 17570479]
38. Phosphorylation at Ser133 by PRKCB [KEA; PMID 17570479]